# Protein modification > phosphorylation > CMGC protein kinase superfamily > CDK protein kinase families > protein kinase (CDK9)

Organism: Physcomitrium patens
Source: MapMan bin assignment (MapMan store resource 542)

Genes assigned to this bin (3):
- pp3c15_22150v3.1
- pp3c9_21750v3.1
- pp3c9_18620v3.1

Identifier: 18.4.3.1.8
Parent bin: Protein modification > phosphorylation > CMGC protein kinase superfamily > CDK protein kinase families
